Organism: Trichoderma longibrachiatum ATCC 18648. Proteins placed by automatic annotation (unreviewed entries).

Sub-pathway: isopentenyl diphosphate from (R)-mevalonate
Step 1 of 3: mevalonate kinase (EC 2.7.1.36). Genes: M440DRAFT_1197965 (A0A2T4CAP8)
  (R)-mevalonate + ATP = (R)-5-phosphomevalonate + ADP + H(+) [RHEA:17065]
Step 2 of 3: phosphomevalonate kinase (EC 2.7.4.2). Genes: M440DRAFT_1397734 (A0A2T4CFS6)
  (R)-5-phosphomevalonate + ATP = (R)-5-diphosphomevalonate + ADP [RHEA:16341]

Not placed at a step:
Other members. Genes: M440DRAFT_1397949 (A0A2T4CG93)

Pathway: isopentenyl diphosphate biosynthesis via mevalonate pathway (isoprenoid biosynthesis) in Trichoderma longibrachiatum ATCC 18648.
